Organism: Luteimonas gilva. Proteins placed by automatic annotation (unreviewed entries).

Sub-pathway: L-isoleucine from 2-oxobutanoate
Step 1 of 4: acetolactate synthase (EC 2.2.1.6). Genes: FCE95_16355 (A0A4U5JJG1)
  2 pyruvate + H(+) = (2S)-2-acetolactate + CO2 [RHEA:25249]
Step 2 of 4: ketol-acid reductoisomerase (NADP(+)) (EC 1.1.1.86); ketol-acid reductoisomerase [NAD(P)(+)] (EC 1.1.1.383). Genes: ilvC (FCE95_16360, A0A4U5JNE1)
  (2R)-2,3-dihydroxy-3-methylbutanoate + NADP(+) = (2S)-2-acetolactate + NADPH + H(+) [RHEA:22068]
  (2R,3R)-2,3-dihydroxy-3-methylpentanoate + NADP(+) = (S)-2-ethyl-2-hydroxy-3-oxobutanoate + NADPH + H(+) [RHEA:13493]
Step 3 of 4: dihydroxy-acid dehydratase (EC 4.2.1.9). Genes: ilvD (FCE95_16365, A0A4V5ZPM9)
  (2R)-2,3-dihydroxy-3-methylbutanoate = 3-methyl-2-oxobutanoate + H2O [RHEA:24809]
  (2R,3R)-2,3-dihydroxy-3-methylpentanoate = (S)-3-methyl-2-oxopentanoate + H2O [RHEA:27694]
Step 4 of 4: branched-chain-amino-acid transaminase (EC 2.6.1.42). Genes: ilvE (FCE95_11910, A0A4U5JNG5)
  L-isoleucine + 2-oxoglutarate = (S)-3-methyl-2-oxopentanoate + L-glutamate [RHEA:24801]
  L-valine + 2-oxoglutarate = 3-methyl-2-oxobutanoate + L-glutamate [RHEA:24813]
  L-leucine + 2-oxoglutarate = 4-methyl-2-oxopentanoate + L-glutamate [RHEA:18321]

Pathway: L-isoleucine biosynthesis (amino-acid biosynthesis) in Luteimonas gilva.
